Organism: Populus trichocarpa
Source: MapMan bin assignment (PLAZA 5.0)

Genes assigned to this bin (1):
- LOC7467516 (armadillo repeat-containing protein LFR)

MapMan bin: Chromatin organisation > nucleosome remodeling > SWI/SNF chromatin remodeling complexes > plant-specific components > component LFR
Identifier: 12.4.1.3.1
Parent bin: Chromatin organisation > nucleosome remodeling > SWI/SNF chromatin remodeling complexes > plant-specific components
